Pathway: RNA degradation - Vibrio coralliilyticus RE98
KEGG pathway vcy03018
Organism: Vibrio coralliilyticus RE98 (Prokaryotes > Bacteria > other Gammaproteobacteria > Vibrio)
Genes are placed on KEGG's reference pathway by orthology. The organism may not use every step.
Class: Genetic Information Processing > Folding, sorting and degradation

[Genes]
  IX92_14085: 6-phosphofructokinase [K00850; EC 2.7.1.11]
  IX92_02630: polyphosphate kinase [K00937; EC 2.7.4.1]
  IX92_01950: polynucleotide phosphorylase/polyadenylase [K00962; EC 2.7.7.8]
  IX92_12820: poly(A) polymerase [K00970; EC 2.7.7.19]
  eno (IX92_01820): enolase [K01689; EC 4.2.1.11]
  rho (IX92_00620): transcription termination factor Rho [K03628]
  IX92_00590: ATP-dependent DNA helicase RecQ [K03654; EC 5.6.2.4]
  IX92_12035: ATP-dependent DNA helicase RecQ [K03654; EC 5.6.2.4]
  IX92_00610: RNA helicase [K03732; EC 5.6.2.7]
  dnaK (IX92_02995): molecular chaperone DnaK [K04043]
  groEL (IX92_15140): molecular chaperone GroEL [K04077; EC 5.6.1.7]
  IX92_22275: RNA helicase [K05592; EC 5.6.2.7]
  IX92_04210: ribonuclease [K08300; EC 3.1.26.12]
  IX92_04360: RNA helicase [K11927; EC 5.6.2.7]
  IX92_18465: RNA helicase [K11927; EC 5.6.2.7]
  IX92_20815: DEAD/DEAH box helicase [K11927; EC 5.6.2.7]
  IX92_14690: exoribonuclease R [K12573; EC 3.1.13.1]
  IX92_26405: hypothetical protein [K12573; EC 3.1.13.1]
  IX92_02655: polyphosphate kinase [K22468; EC 2.7.4.34]
